A KEGG organism pathway
Organism: Candidatus Phytoplasma ziziphi (Prokaryotes > Bacteria > Mycoplasmatota > Phytoplasma)
Genes are placed on KEGG's reference pathway by orthology. The organism may not use every step.

[Reactions]
- 3-Phospho-D-glycerate => 3-Phospho-D-glyceroyl phosphate. ATP + 3-Phospho-D-glycerate <=> ADP + 3-Phospho-D-glyceroyl phosphate (R01512, EC 2.7.2.3). Catalysed by phosphoglycerate kinase: pgk (CWO85_02265).
- 3-Phospho-D-glyceroyl phosphate => D-Glyceraldehyde 3-phosphate. D-Glyceraldehyde 3-phosphate + Orthophosphate + NAD+ <=> 3-Phospho-D-glyceroyl phosphate + NADH + H+ (R01061, EC 1.2.1.12). Catalysed by glyceraldehyde 3-phosphate dehydrogenase (phosphorylating): gap (CWO85_02270).
- D-Glyceraldehyde 3-phosphate <=> Glycerone phosphate (R01015, EC 5.3.1.1). Catalysed by triosephosphate isomerase (TIM): CWO85_02750.
- D-Glyceraldehyde 3-phosphate + Glycerone phosphate => D-Fructose 1,6-bisphosphate. D-Fructose 1,6-bisphosphate <=> Glycerone phosphate + D-Glyceraldehyde 3-phosphate (R01068, EC 4.1.2.13). Catalysed by fructose-bisphosphate aldolase, class II: fba (CWO85_02275).
- D-Erythrose 4-phosphate + Glycerone phosphate => Sedoheptulose 1,7-bisphosphate. Sedoheptulose 1,7-bisphosphate <=> Glycerone phosphate + D-Erythrose 4-phosphate (R01829, EC 4.1.2.13). Catalysed by fructose-bisphosphate aldolase, class II: fba.

Name of this pathway: Carbon fixation in photosynthetic organisms - Candidatus Phytoplasma ziziphi
KEGG pathway pzi00710
Class: Metabolism > Energy metabolism
